Organism: Kineosphaera limosa NBRC 100340. Proteins placed by automatic annotation (unreviewed entries).

Sub-pathway: dimethylallyl diphosphate from (2E)-4-hydroxy-3-methylbutenyl diphosphate
Step 1 of 1: 4-hydroxy-3-methylbut-2-enyl diphosphate reductase (EC 1.17.7.4). Genes: ispH (KILIM_031_00480, K6WQG8)
  dimethylallyl diphosphate + 2 oxidized [2Fe-2S]-[ferredoxin] + H2O = (2E)-4-hydroxy-3-methylbut-2-enyl diphosphate + 2 reduced [2Fe-2S]-[ferredoxin] + 2 H(+) [RHEA:24825]
  isopentenyl diphosphate + 2 oxidized [2Fe-2S]-[ferredoxin] + H2O = (2E)-4-hydroxy-3-methylbut-2-enyl diphosphate + 2 reduced [2Fe-2S]-[ferredoxin] + 2 H(+) [RHEA:24488]

Sub-pathway: dimethylallyl diphosphate from isopentenyl diphosphate
Step 1 of 1: isopentenyl-diphosphate Delta-isomerase (EC 5.3.3.2). Genes: idi (KILIM_019_00490, K6WTI0), idi (KILIM_114_00040, K6XHB6)
  isopentenyl diphosphate = dimethylallyl diphosphate [RHEA:23284]

Pathway: dimethylallyl diphosphate biosynthesis (isoprenoid biosynthesis) in Kineosphaera limosa NBRC 100340.
